DTDP-L-rhamnose biosynthesis in Maridesulfovibrio ferrireducens

Class: Carbohydrate biosynthesis. Proteins placed by automatic annotation (unreviewed entries).

Member: dTDP-4-dehydrorhamnose 3,5-epimerase (EC 5.1.3.13). Genes: SAMN05660337_2859 (A0A1G9JMJ4)
  dTDP-4-dehydro-6-deoxy-alpha-D-glucose = dTDP-4-dehydro-beta-L-rhamnose [RHEA:16969]
Member: dTDP-4-dehydrorhamnose reductase (EC 1.1.1.133). Genes: SAMN05660337_0177 (A0A1G9B6T0), SAMN05660337_2263 (A0A1G9HQ63)
  dTDP-beta-L-rhamnose + NADP(+) = dTDP-4-dehydro-beta-L-rhamnose + NADPH + H(+) [RHEA:21796]
